IMP biosynthesis via salvage pathway in Emticicia agri

Class: Purine metabolism. Proteins placed by automatic annotation (unreviewed entries).

Sub-pathway: IMP from hypoxanthine
Step 1 of 1: hypoxanthine phosphoribosyltransferase (EC 2.4.2.8). Genes: hpt (EWM59_02365, A0A4Q5M4M1)
  GMP + diphosphate = guanine + 5-phospho-alpha-D-ribose 1-diphosphate [RHEA:25424]
  IMP + diphosphate = hypoxanthine + 5-phospho-alpha-D-ribose 1-diphosphate [RHEA:17973]
